# Chlorocyclohexane and chlorobenzene degradation - Tunicatimonas pelagia
KEGG pathway tpel00361
Organism: Tunicatimonas pelagia (Prokaryotes > Bacteria > Bacteroidota > Tunicatimonas)
Genes are placed on KEGG's reference pathway by orthology. The organism may not use every step.
Class: Metabolism > Xenobiotics biodegradation and metabolism

Reactions
  2,5-Dichloro-carboxymethylenebut-2-en-4-olide => 2,5-Dichloro-4-oxohex-2-enedioate. 2,5-Dichloro-carboxymethylenebut-2-en-4-olide + H2O <=> 2,5-Dichloro-4-oxohex-2-enedioate (R06835, EC 3.1.1.45). Catalysed by carboxymethylenebutenolidase: P0M28_09325.
  cis-2-Chloro-4-carboxymethylenebut-2-en-1,4-olide => 2-Chloromaleylacetate. cis-2-Chloro-4-carboxymethylenebut-2-en-1,4-olide + H2O <=> 2-Chloromaleylacetate (R05511, EC 3.1.1.45). Catalysed by carboxymethylenebutenolidase: P0M28_09325.
  trans-4-Carboxymethylenebut-2-en-4-olide => 2-Maleylacetate. trans-4-Carboxymethylenebut-2-en-4-olide + H2O <=> 2-Maleylacetate (R06838, EC 3.1.1.45). Catalysed by carboxymethylenebutenolidase: P0M28_09325.
  cis-4-Carboxymethylenebut-2-en-4-olide => 2-Maleylacetate. cis-4-Carboxymethylenebut-2-en-4-olide + H2O <=> 2-Maleylacetate (R03893, EC 3.1.1.45). Catalysed by carboxymethylenebutenolidase: P0M28_09325.
  Protoanemonin => cis-Acetylacrylate. Protoanemonin + H2O <=> cis-Acetylacrylate (R05510, EC 3.1.1.45). Catalysed by carboxymethylenebutenolidase: P0M28_09325.
  2,3,5-Trichlorodienelactone => 2,3,5-Trichloromaleylacetate. 2,3,5-Trichlorodienelactone + H2O <=> 2,3,5-Trichloromaleylacetate (R09136, EC 3.1.1.45). Catalysed by carboxymethylenebutenolidase: P0M28_09325.

Other genes on the map
  P0M28_12275: HAD family phosphatase
